A KEGG organism pathway
Organism: Colletotrichum destructivum (Eukaryotes > Fungi > Ascomycetes > Sordariomycetes)
Genes are placed on KEGG's reference pathway by orthology. The organism may not use every step.

## Reactions
* 10,11-Epoxy-3-geranylgeranylindole <=> Emindole SB (R10352). Catalysed by paspaline synthase: CDEST_11945 (87948445), CDEST_13060 (87949560).
* 14,15-Epoxyemindole SB <=> Paspaline (R10353). Catalysed by paspaline synthase: CDEST_11945, CDEST_13060.

Name of this pathway: Indole diterpene alkaloid biosynthesis - Colletotrichum destructivum
KEGG pathway cdet00403
Class: Metabolism > Biosynthesis of other secondary metabolites
